Secondary metabolism > phenolics > flavonoid biosynthesis > chalcones > chalcone synthase activity
Hordeum vulgare, MapMan bin assignment (PLAZA 5.0)

Identifier: 9.2.2.2.1
Parent bin: Secondary metabolism > phenolics > flavonoid biosynthesis > chalcones
Child terms with annotated genes: Secondary metabolism > phenolics > flavonoid biosynthesis > chalcones > chalcone synthase activity > chalcone synthase (CHS) (9); Secondary metabolism > phenolics > flavonoid biosynthesis > chalcones > chalcone synthase activity > regulatory substrate adaptor of SCF ubiquitin ligase (KFB-CHS) (1)

Secondary metabolism > phenolics > flavonoid biosynthesis > chalcones > chalcone synthase activity > chalcone synthase (CHS) (9):
Horvu_MOREX_2H01G723000, Horvu_MOREX_1H01G033800, Horvu_MOREX_Un01G080100, Horvu_MOREX_3H01G040500, Horvu_MOREX_2H01G025900, Horvu_MOREX_1H01G033600, Horvu_MOREX_2H01G032700, Horvu_MOREX_Un01G041000, Horvu_MOREX_1H01G578200

Secondary metabolism > phenolics > flavonoid biosynthesis > chalcones > chalcone synthase activity > regulatory substrate adaptor of SCF ubiquitin ligase (KFB-CHS) (1):
Horvu_MOREX_3H01G393000
